Chorismate biosynthesis in Gimesia fumaroli

Class: Metabolic intermediate biosynthesis. Proteins placed by automatic annotation (unreviewed entries).

Sub-pathway: chorismate from D-erythrose 4-phosphate and phosphoenolpyruvate
Step 1 of 7: 3-deoxy-7-phosphoheptulonate synthase (EC 2.5.1.54). Genes: aroF_1 (Enr17x_00900, A0A518I4N7)
  D-erythrose 4-phosphate + phosphoenolpyruvate + H2O = 7-phospho-2-dehydro-3-deoxy-D-arabino-heptonate + phosphate [RHEA:14717]
Step 2 of 7: 3-dehydroquinate synthase (EC 4.2.3.4). Genes: aroB (Enr17x_48770, A0A518II92)
  7-phospho-2-dehydro-3-deoxy-D-arabino-heptonate = 3-dehydroquinate + phosphate [RHEA:21968]
Step 3 of 7: 3-dehydroquinate dehydratase (EC 4.2.1.10); shikimate dehydrogenase (NADP(+)) (EC 1.1.1.25). Genes: aroE_2 (Enr17x_11370, A0A518I7P1)
  3-dehydroquinate = 3-dehydroshikimate + H2O [RHEA:21096]
  shikimate + NADP(+) = 3-dehydroshikimate + NADPH + H(+) [RHEA:17737]
Step 4 of 7: shikimate dehydrogenase (NADP(+)) (EC 1.1.1.25). Genes: aroE_3 (Enr17x_61060, A0A518ILS3)
  shikimate + NADP(+) = 3-dehydroshikimate + NADPH + H(+) [RHEA:17737]
Step 5 of 7: shikimate kinase (EC 2.7.1.71). Genes: aroK_1 (Enr17x_00910, A0A518I4Q3), aroK_2 (Enr17x_11380, A0A518I7T8)
  shikimate + ATP = 3-phosphoshikimate + ADP + H(+) [RHEA:13121]
Step 6 of 7: 3-phosphoshikimate 1-carboxyvinyltransferase (EC 2.5.1.19). Genes: aroA (Enr17x_44010, A0A518IGX6)
  3-phosphoshikimate + phosphoenolpyruvate = 5-O-(1-carboxyvinyl)-3-phosphoshikimate + phosphate [RHEA:21256]
Step 7 of 7: chorismate synthase (EC 4.2.3.5). Genes: aroC (Enr17x_50230, A0A518IIN4)
  5-O-(1-carboxyvinyl)-3-phosphoshikimate = chorismate + phosphate [RHEA:21020]
